Phospholipid biosynthesis in Pseudomonas putida KT2440

Genome GCF_000007565.2 (Gammaproteobacteria); 8 of 8 orthologous groups present.

- PlsB, Glycerol-3-phosphate O-acyltransferase (COG2937; EC 2.3.1.15): PP_RS04035 (WP_162490559.1, 389 aa), PP_RS07830 (WP_010952610.1, 828 aa)
- PlsC, 1-acyl-sn-glycerol-3-phosphate acyltransferase (COG0204; EC 2.3.1.51): PP_RS00300 (WP_010951467.1, 261 aa), PP_RS01765 (WP_010951687.1, 295 aa), PP_RS04855 (WP_010952125.1, 262 aa), PP_RS08735 (WP_049587237.1, 625 aa), PP_RS09475 (WP_010952875.1, 237 aa)
- CdsA, CDP-diglyceride synthetase (COG0575; EC 2.7.7.41): PP_RS08235 (WP_010952676.1, 271 aa)
- Cls, Phosphatidylserine/phosphatidylglycerophosphate/cardiolipin synthase (COG1502; EC 2.7.8.8): PP_RS04705 (WP_010952098.1, 385 aa), PP_RS17025 (WP_010954145.1, 400 aa), PP_RS19025 (WP_010954503.1, 442 aa), PP_RS27500 (WP_010955784.1, 517 aa), PP_RS27930 (WP_049588388.1, 479 aa)
- Psd, Phosphatidylserine decarboxylase (COG0688; EC 4.1.1.65): PP_RS25620 (WP_010955490.1, 287 aa)
- PgsA, Phosphatidylglycerophosphate synthase (COG0558; EC 2.7.8.5): PP_RS21300 (WP_010954882.1, 186 aa)
- PgpA, Phosphatidylglycerophosphatase A (COG1267; EC 3.1.3.27): PP_RS02755 (WP_010951803.1, 167 aa)
- PgpB, Membrane-associated phospholipid phosphatase (COG0671; EC 3.1.3.27): PP_RS25115 (WP_010955425.1, 438 aa)
